Organism: Trochodendron aralioides
Source: MapMan bin assignment (PLAZA 5.0)

Genes assigned to this bin (1):
- TAR629G1796

MapMan bin: Photosynthesis > photophosphorylation > photosystem I > assembly and maintenance > assembly factor (PSA3)
Identifier: 1.1.4.3.8
Parent bin: Photosynthesis > photophosphorylation > photosystem I > assembly and maintenance
